Pathway: Galactose metabolism - Mycoplasma feriruminatoris
KEGG pathway mfer00052
Organism: Mycoplasma feriruminatoris (Prokaryotes > Bacteria > Mycoplasmatota > Mycoplasma)
Projected from a reference pathway through KEGG orthologs, so not all of it need apply to this organism.
Class: Metabolism > Carbohydrate metabolism

UDP-Galf biosynthesis, UDP-Glc => UDP-Galf (module M01004, complete in this genome)
Step 1: UDP-glucose <=> UDP-alpha-D-galactose (R00291, EC 5.1.3.2). Catalysed by UDP-glucose 4-epimerase: galE (D500_00793).
Step 2: UDP-alpha-D-galactose <=> UDP-alpha-D-galactofuranose (R00505, EC 5.4.99.9). Catalysed by UDP-galactopyranose mutase: glf (D500_00794).

Further reactions
D-Tagatose 6-phosphate <=> D-Tagatose 1,6-bisphosphate. D-Tagatose 6-phosphate + ATP <=> D-Tagatose 1,6-bisphosphate + ADP (R03236, EC 2.7.1.11). Catalysed by 6-phosphofructokinase 1: pfkA (D500_00685).
D-Tagatose 1,6-bisphosphate <=> Glycerone phosphate + D-Glyceraldehyde 3-phosphate (R01069, EC 4.1.2.40). Catalysed by tagatose 1,6-diphosphate aldolase GatY/KbaY: D500_00117, D500_00306.
D-Tagatose 6-phosphate <=> D-Tagatose 1,6-bisphosphate. CTP + D-Tagatose 6-phosphate <=> CDP + D-Tagatose 1,6-bisphosphate (R03237, EC 2.7.1.11). Catalysed by 6-phosphofructokinase 1: pfkA.
D-Tagatose 6-phosphate <=> D-Tagatose 1,6-bisphosphate. UTP + D-Tagatose 6-phosphate <=> UDP + D-Tagatose 1,6-bisphosphate (R03238, EC 2.7.1.11). Catalysed by 6-phosphofructokinase 1: pfkA.
D-Tagatose 6-phosphate <=> D-Tagatose 1,6-bisphosphate. ITP + D-Tagatose 6-phosphate <=> IDP + D-Tagatose 1,6-bisphosphate (R03239, EC 2.7.1.11). Catalysed by 6-phosphofructokinase 1: pfkA.
alpha-D-Glucose <=> alpha-D-Glucose 6-phosphate. ATP + alpha-D-Glucose <=> ADP + alpha-D-Glucose 6-phosphate (R01786, EC 2.7.1.2). Catalysed by glucokinase: D500_00761.
Sucrose => D-Glucose + D-Fructose. Sucrose + H2O <=> D-Fructose + D-Glucose (R00801, EC 3.2.1.10). Catalysed by oligo-1,6-glucosidase: D500_00715.
D-Glucose 1-phosphate <=> UDP-glucose. UTP + D-Glucose 1-phosphate <=> Diphosphate + UDP-glucose (R00289, EC 2.7.7.9). Catalysed by UTP--glucose-1-phosphate uridylyltransferase: galU1 (D500_00107), galU2 (D500_00791).
D-Glucose 1-phosphate <=> alpha-D-Glucose 6-phosphate (R00959, EC 5.4.2.2). Catalysed by phosphoglucomutase: D500_00149.

Modules complete in this genome
UDP-Galf biosynthesis, UDP-Glc => UDP-Galf (M01004)
